Organism: Methanolobus vulcani. Proteins placed by automatic annotation (unreviewed entries).

Sub-pathway: AMP from IMP
Step 1 of 2: adenylosuccinate synthase (EC 6.3.4.4). Genes: purA (SAMN04488589_0014, A0A7Z7AU34), purA (FKV42_03545, A0A7Z8KQA6)
  IMP + L-aspartate + GTP = N(6)-(1,2-dicarboxyethyl)-AMP + GDP + phosphate + 2 H(+) [RHEA:15753]
Step 2 of 2: adenylosuccinate lyase (EC 4.3.2.2). Genes: SAMN04488589_2857 (A0A7Z7AZB5)
  N(6)-(1,2-dicarboxyethyl)-AMP = fumarate + AMP [RHEA:16853]
  (2S)-2-[5-amino-1-(5-phospho-beta-D-ribosyl)imidazole-4-carboxamido]succinate = 5-amino-1-(5-phospho-beta-D-ribosyl)imidazole-4-carboxamide + fumarate [RHEA:23920]
Step 2 of 2: adenylosuccinate lyase (EC 4.3.2.2). Genes: FKV42_09460 (A0A7Z8P2B4)
  (2S)-2-[5-amino-1-(5-phospho-beta-D-ribosyl)imidazole-4-carboxamido]succinate = 5-amino-1-(5-phospho-beta-D-ribosyl)imidazole-4-carboxamide + fumarate [RHEA:23920]
  N(6)-(1,2-dicarboxyethyl)-AMP = fumarate + AMP [RHEA:16853]

Pathway: AMP biosynthesis via de novo pathway (purine metabolism) in Methanolobus vulcani.
